Organism: Aliiruegeria haliotis. Proteins placed by automatic annotation (unreviewed entries).

Member: L-rhamnose mutarotase (EC 5.1.3.32). Genes: rhaM (CLV78_101627, A0A2T0RZD0)
  alpha-L-rhamnose = beta-L-rhamnose [RHEA:25584]

Pathway: L-rhamnose metabolism (carbohydrate metabolism) in Aliiruegeria haliotis.
